Complex: Predicted complex ENDOD1-PIGN-VKORC1L1-YIPF3
Organism: Homo sapiens
Complex Portal accession: CPX-20350

Components:
1. ENDOD1 (Endonuclease domain-containing 1 protein, UniProt O94919)
2. PIGN (GPI ethanolamine phosphate transferase 1, UniProt O95427)
3. VKORC1L1 (Vitamin K epoxide reductase complex subunit 1-like protein 1, UniProt Q8N0U8)
4. YIPF3 (Protein YIPF3, UniProt Q9GZM5)

hu.MAP: huMAP3_08819.1
Evidence: machine learning method evidence used in automatic assertion (ECO:0008004)